Lipid metabolism > glycerolipid metabolism > cardiolipin biosynthesis > cardiolipin synthase
Beta vulgaris subsp. vulgaris, MapMan bin assignment (MapMan store resource 534)

Identifier: 5.2.8.1
Parent bin: Lipid metabolism > glycerolipid metabolism > cardiolipin biosynthesis

Genes assigned to this bin (2):
- bv8_186520_kqec
- bv8_200410_usng
